One subsystem of AGORA2 Cutibacterium acnes PA 12 1 R1, a genome-scale metabolic model of Cutibacterium acnes PA 12 1 R1, version 2.01: 4 reactions and 5 genes.

reaction | equation | compartment | EC | gene rule | PMID
Erythrose 4-phosphate dehydrogenase | D-Erythrose 4-phosphate + H2O + NAD+ <=> 4-Phospho-D-erythronate + 2 H+ + NADH | cytosol | 1.2.1.72 | Cutibacterium_acnes_PA_12_1_R1__.RAST.CDS.859 | -
Pyridoxine biosynthesis glutamine amidotransferase | Glyceraldehyde 3-phosphate + L-glutamine + D-ribulose 5-phosphate(2-) => L-glutamate + 3 H2O + H+ + phosphate + Pyridoxal 5-phosphate | cytosol | 2.4.2.- | Cutibacterium_acnes_PA_12_1_R1__.RAST.CDS.1004 or Cutibacterium_acnes_PA_12_1_R1__.RAST.CDS.1003 | -
O-Phospho-4-hydroxy-L-threonine:2-oxoglutarate aminotransferase | L-glutamate + 2-Oxo-3-hydroxy-4-phosphobutanoate <=> 2-Oxoglutarate + O-Phospho-4-hydroxy-L-threonine | cytosol | 2.6.1.52 | Cutibacterium_acnes_PA_12_1_R1__.RAST.CDS.508 | -
4-Hydroxy-L-threonine synthase | H2O + O-Phospho-4-hydroxy-L-threonine => 4-Hydroxy-L-threonine + phosphate | cytosol | 4.2.3.1 | Cutibacterium_acnes_PA_12_1_R1__.RAST.CDS.1298 | -

Genes: Cutibacterium_acnes_PA_12_1_R1__.RAST.CDS.1298, Cutibacterium_acnes_PA_12_1_R1__.RAST.CDS.859, Cutibacterium_acnes_PA_12_1_R1__.RAST.CDS.508, Cutibacterium_acnes_PA_12_1_R1__.RAST.CDS.1004, Cutibacterium_acnes_PA_12_1_R1__.RAST.CDS.1003

Subsystem: Vitamin B6 metabolism